# Phytohormone action > auxin > biosynthesis > indole-3-pyruvic acid (IPyA) pathway > tryptophan aminotransferase

Organism: Cucumis sativus
Source: MapMan bin assignment (MapMan store resource 536)

Genes assigned to this bin (2):
- csav3_1g001250
- csav3_1g008730

Identifier: 11.2.1.1.1
Parent bin: Phytohormone action > auxin > biosynthesis > indole-3-pyruvic acid (IPyA) pathway
